S-adenosylmethioninamine biosynthesis in Allomicrovenator marinus

Class: Amine and polyamine biosynthesis. Proteins placed by automatic annotation (unreviewed entries).

Sub-pathway: S-adenosylmethioninamine from S-adenosyl-L-methionine
Step 1 of 1: adenosylmethionine decarboxylase (EC 4.1.1.50). Genes: speD (FRD01_06310, A0A5B8XTY7)
  S-adenosyl-L-methionine + H(+) = S-adenosyl 3-(methylsulfanyl)propylamine + CO2 [RHEA:15981]
